Oxidative phosphorylation in Aeromonas bestiarum
Subsystem of Aeromonas_bestiarum_S23_bc23_testmultiplegenomes (TheMEMOLab/SalmonMicrobialGenomeAtlas_SMGA), a genome-scale metabolic model of Aeromonas bestiarum. It holds 3 reactions and 4 genes.

reaction | equation | compartment | EC | gene rule | PMID
Cytochrome c peroxidase | 2 Ferrocytochrome C + Hydrogen peroxide + 2 H+ => 2 Ferricytochrome c + 2 H2O | cytosol | 1.11.1.5 | Aeromonas_bestiarum_S23_bc23__testmultiplegenomes.RAST.CDS.124 | -
Inorganic Diphosphatase | H2O + Diphosphate => H+ + 2 phosphate | cytosol | 3.6.1.1 | Aeromonas_bestiarum_S23_bc23__testmultiplegenomes.RAST.CDS.4476 or Aeromonas_bestiarum_S23_bc23__testmultiplegenomes.RAST.CDS.543 | -
Inorganic Triphosphatase | H2O + triphosphate(5-) => H+ + phosphate + Diphosphate | cytosol | 3.6.1.25 | Aeromonas_bestiarum_S23_bc23__testmultiplegenomes.RAST.CDS.4269 | -